G._dulcis_SBML_model (Drrachelmoore/Gloeocapsopsis_dulcis-GEM): Pantothenate and CoA biosynthesis
Organism: Gloeocapsopsis dulcis
13 reactions.
The model file names no subsystems; reactions are grouped by the subsystem or pathway that their identifiers have in BiGG, VMH, KEGG or MetaCyc, so a group may be only a fragment of its pathway.

1. ATP:pantothenate 4'-phosphotransferase (rxn03047_c0), EC 2.7.1.33
   ATP + N-Pantothenoylcysteine -> ADP + H+ + (R)-4'-Phosphopantothenoyl-L-cysteine  (cytosol)

2. N-[(R)-4'-Phosphopantothenoyl]-L-cysteine carboxy-lyase (rxn02341_c0), EC 4.1.1.36
   H+ + (R)-4'-Phosphopantothenoyl-L-cysteine -> CO2 + Phosphopantetheine  (cytosol)

3. ATP:pantetheine-4'-phosphate adenylyltransferase (rxn02175_c0), EC 2.7.7.3
   ATP + Phosphopantetheine -> PPi + Dephospho-CoA  (cytosol)

4. ATP:dephospho-CoA 3'-phosphotransferase (rxn00100_c0), EC 2.7.1.24
   ATP + Dephospho-CoA -> ADP + CoA + H+  (cytosol)

5. ATP:pantothenate 4'-phosphotransferase (rxn02128_c0), EC 2.7.1.33, 2.7.1.34
   ATP + Pantetheine -> ADP + H+ + Phosphopantetheine  (cytosol)

6. CoA:apo-[acyl-carrier-protein] pantetheinephosphotransferase (rxn06023_c0), EC 2.7.8.-, 2.7.8.7
   CoA + apo-ACP <-> Adenosine 3-5-bisphosphate + ACP  (cytosol)

7. 2,3-Dihydroxy-3-methylbutanoate:NADP+ oxidoreductase (isomerizing) (rxn02186_c0), EC 1.1.1.86
   NADPH + H+ + ALCTT <-> NADP + 2,3-Dihydroxy-isovalerate  (cytosol)

8. 2,3-Dihydroxy-3-methylbutanoate hydro-lyase (rxn00898_c0), EC 4.2.1.9
   2,3-Dihydroxy-isovalerate -> H2O + 3-Methyl-2-oxobutanoate  (cytosol)

9. 5,10-Methylenetetrahydrofolate:3-methyl-2-oxobutanoate hydroxymethyltransferase (rxn00912_c0), EC 2.1.2.11
   H2O + 3-Methyl-2-oxobutanoate + 5-10-Methylenetetrahydrofolate <-> Tetrahydrofolate + 2-Dehydropantoate  (cytosol)

10. (R)-Pantoate:NADP+ 2-oxidoreductase (rxn01790_c0), EC 1.1.1.169
   NADP + Pantoate <-> NADPH + H+ + 2-Dehydropantoate  (cytosol)

11. ATP:pantothenate 4'-phosphotransferase (rxn12510_c0), EC 2.7.1.33
   ATP + PAN -> ADP + H+ + 4-phosphopantothenate  (cytosol)

12. (R)-4'-Phosphopantothenate:L-cysteine ligase (rxn12512_c0), EC 6.3.2.5, 6.3.2.51
   ATP + L-Cysteine + 4-phosphopantothenate -> PPi + AMP + 2 H+ + (R)-4'-Phosphopantothenoyl-L-cysteine  (cytosol)

13. (R)-4'-Phosphopantothenate:L-cysteine ligase (rxn09177_c0), EC 6.3.2.5
   CTP + L-Cysteine + 4-phosphopantothenate -> PPi + CMP + 2 H+ + (R)-4'-Phosphopantothenoyl-L-cysteine  (cytosol)